Methionine biosynthesis in Brenneria goodwinii FRB141

Genome GCF_002291445.1 (Gammaproteobacteria); 9 of 10 orthologous groups present.

- ThrA, Homoserine dehydrogenase (COG0460; EC 1.1.1.3): AWC36_RS17700 (WP_095835078.1, 811 aa), AWC36_RS22825 (WP_095835559.1, 819 aa)
  (1) L-homoserine + NAD(+) = L-aspartate 4-semialdehyde + NADH + H(+). (2) L-homoserine + NADP(+) = L-aspartate 4-semialdehyde + NADPH + H(+)
- MetA, Homoserine O-succinyltransferase (COG1897; EC 2.3.1.46): AWC36_RS21650 (WP_048637274.1, 309 aa)
  L-homoserine + succinyl-CoA = O-succinyl-L-homoserine + CoA
- MetC, Cystathionine gamma-synthase (COG0626; EC 2.5.1.48): AWC36_RS03540 (WP_095833596.1, 386 aa), AWC36_RS16865 (WP_048636467.1, 397 aa), AWC36_RS17705 (WP_095835079.1, 386 aa), AWC36_RS20400 (WP_048637076.1, 389 aa)
  O-succinyl-L-homoserine + L-cysteine = L,L-cystathionine + succinate + H(+)
- MET2, Homoserine O-acetyltransferase (COG2021; EC 2.3.1.31): AWC36_RS06080 (WP_257790305.1, 352 aa), AWC36_RS16525 (WP_048636405.1, 355 aa)
  L-homoserine + acetyl-CoA = O-acetyl-L-homoserine + CoA
- MET17, O-acetylhomoserine sulfhydrylase (COG2873; EC 2.5.1.49): AWC36_RS06085 (WP_095833898.1, 432 aa)
  O-acetyl-L-homoserine + methanethiol = L-methionine + acetate + H(+)
- MetE, Methionine synthase II (cobalamin-independent) (COG0620; EC 2.1.1.14): AWC36_RS18445 (WP_095835153.1, 393 aa), AWC36_RS20130 (WP_048637035.1, 754 aa)
  5-methyltetrahydropteroyltri-L-glutamate + L-homocysteine = tetrahydropteroyltri-L-glutamate + L-methionine
- MetH1, Methionine synthase I (cobalamin-dependent), methyltransferase domain (COG0646; EC 2.1.1.13): AWC36_RS21655 (WP_095835427.1, 1229 aa)
  (6S)-5-methyl-5,6,7,8-tetrahydrofolate + L-homocysteine = (6S)-5,6,7,8-tetrahydrofolate + L-methionine
- MetH2, Methionine synthase I, cobalamin-binding domain (COG1410; EC 2.1.1.13): AWC36_RS21655 (WP_095835427.1, 1229 aa)
  (6S)-5-methyl-5,6,7,8-tetrahydrofolate + L-homocysteine = (6S)-5,6,7,8-tetrahydrofolate + L-methionine
- MetK, S-adenosylmethionine synthetase (COG0192; EC 2.5.1.6): AWC36_RS22450 (WP_048637393.1, 383 aa)
  L-methionine + ATP + H2O = S-adenosyl-L-methionine + phosphate + diphosphate
Not found in this genome: MetK2 (COG1812)
